Organism: Micromonas pusilla CCMP1545
Source: MpusillaCyc enzyme list, placed on PMN pathways by enzyme name (computationally predicted pathway/genome database)

Steps:
1. UDP-α-D-glucose <=> UDP-α-D-galactose (EC 5.1.3.2)
   enzyme: UDP-glucose 4-epimerase, encoded by MICPUC2.GW1.3.1082.1, PM.5_13, GM1.1465_G

Genes (3): MICPUC2.GW1.3.1082.1, PM.5_13, GM1.1465_G

This is the pathway UDP-α-D-galactose biosynthesis

Identifier: PWY-7344
Synonyms: UDP-D-galactose biosynthesis
Pathway class: UDP-sugar Biosynthesis
Part of: UDP-α-D-galactofuranose biosynthesis
Linked pathways: UDP-α-D-glucose -> UDP-α-D-glucose biosynthesis I
Evidence in the reference record: experimental

Summary (from the reference record of this pathway):
UDP-α-D-galactose is the activated form of D-galactopyranose. While it is often produced as an intermediate of galactose catabolism (see D-galactose degradation I (Leloir pathway)), this nucleotide sugar is also involved in the production of many types of polysaccharides, glycans, and glycoconjugates in both prokaryotes and eukaryotes. In prokaryotes, UDP-α-D-galactose is a common precursor for O-antigens and S-layer polysaccharides (see superpathway of UDP-glucose-derived O-antigen building blocks biosynthesis), protein glycosylation (see for example protein O-glycosylation (bacterial)) and cell wall polymers (see mycolyl-arabinogalactan-peptidoglycan complex biosynthesis). A few examples for eukaryotic polysaccharides whose biosynthesis requires UDP-α-D-galactose include xyloglucans (xyloglucan biosynthesis), glycolipids (galactolipid biosynthesis I), glycosaminoglycans (glycosaminoglycan-protein linkage region biosynthesis), glycoalkaloids (α-solanine/α-chaconine biosynthesis), fagopyritols (A series fagopyritols biosynthesis) and saponins (soybean saponin I biosynthesis).
